# Two-component system - Bacillus paramobilis
KEGG pathway bpam02020
Organism: Bacillus paramobilis (Prokaryotes > Bacteria > Bacilli > Bacillus)
Projected from a reference pathway through KEGG orthologs, so not all of it need apply to this organism.
Only part of this genome's gene assignments is listed here.
Class: Environmental Information Processing > Signal transduction

Two-component signal transduction systems enable bacteria to sense, respond, and adapt to changes in their environment or in their intracellular state. Each two-component system consists of a sensor protein-histidine kinase (HK) and a response regulator (RR). In the prototypical two-component pathway, the sensor HK phosphorylates its own conserved His residue in response to a signal(s) in the environment. Subsequently, the phosphoryl group of HK is transferred onto a specific Asp residue on the RR. The activated RR can then effect changes in cellular physiology, often by regulating gene expression. Two-component pathways thus often enable cells to sense and respond to stimuli by inducing changes in transcription.

## Interactions and regulation (reference wiring, genes placed by orthology)
  Key: -> activation, -| inhibition, => induced expression, =| repressed expression, --- binding, -+- dissociation, ..> indirect effect, -/- lost interaction, ... state change.
  Orthophosphate is linked to phoR (relation type not given)
  phoR -> phoP (phosphorylation)

## Genes
  narH (AABL52_16455): nitrate reductase / nitrite oxidoreductase, beta subunit [K00371; EC 1.7.5.1, 1.7.99.-]
  narI (AABL52_16445): nitrate reductase gamma subunit [K00374; EC 1.7.5.1, 1.7.99.-]
  cydA (AABL52_01460): cytochrome bd ubiquinol oxidase subunit I [K00425; EC 7.1.1.7]
  cydA (AABL52_03495): cytochrome bd ubiquinol oxidase subunit I [K00425; EC 7.1.1.7]
  cydA (AABL52_17415): cytochrome bd ubiquinol oxidase subunit I [K00425; EC 7.1.1.7]
  atoD (AABL52_15860): acetate CoA/acetoacetate CoA-transferase alpha subunit [K01034; EC 2.8.3.8, 2.8.3.9]
  glsA (AABL52_24605): glutaminase [K01425; EC 3.5.1.2]
  wecB (AABL52_01585): UDP-N-acetylglucosamine 2-epimerase (non-hydrolysing) [K01791; EC 5.1.3.14]
  glnA (AABL52_09020): glutamine synthetase [K01915; EC 6.3.1.2]
  phoX (AABL52_06080): phosphate ABC transporter substrate-binding protein PhoX [K02040]
  AABL52_11065: short-chain fatty acid transporter [K02106]
  dnaA (AABL52_00010): chromosomal replication initiator protein [K02313]
  spo0F (AABL52_00850): two-component system, response regulator, stage 0 sporulation protein F [K02490]
  motA (AABL52_04960): flagellar motor stator protein MotA [K02556]
  rpoN (AABL52_01870): RNA polymerase sigma-54 factor [K03092]
  dltA (AABL52_20005): D-alanine--poly(phosphoribitol) ligase subunit 1 [K03367; EC 6.1.1.13]
  dltD (AABL52_13175): D-alanine transfer protein [K03740]
  dltD (AABL52_20020): D-alanine transfer protein [K03740]
  lrgA (AABL52_00345): holin-like protein [K05338]
  AABL52_03230: M15 family metallopeptidase [K07260; EC 3.4.17.14]
  phoR (AABL52_04595): two-component system, OmpR family, phosphate regulon sensor histidine kinase PhoR [K07636; EC 2.7.13.3]
  phoP (AABL52_04590): two-component system, OmpR family, alkaline phosphatase synthesis response regulator PhoP [K07658]
  spo0A (AABL52_06590): two-component system, response regulator, stage 0 sporulation protein A [K07699]
  resD (AABL52_19490): two-component system, OmpR family, response regulator ResD [K07775]
  AABL52_21785: accessory gene regulator B [K07813]
  AABL52_11400: ABC transporter ATP-binding protein [K09814; EC 7.6.2.-]
  liaF (AABL52_19680): lia operon protein LiaF [K11622]
  AABL52_03295: sensor histidine kinase [K11633; EC 2.7.13.3]
  dltC (AABL52_20015): D-alanine--poly(phosphoribitol) ligase subunit 2 [K14188; EC 6.1.1.13]
